A KEGG organism pathway
Organism: Clostridium autoethanogenum (Prokaryotes > Bacteria > Clostridia > Clostridium)
The steps and any description are KEGG's general ones. This genome's genes are matched to them by orthology.

Reaction sequence 1:
Step 1: Acetyl-CoA <=> Acetyl phosphate. Acetyl-CoA + Orthophosphate <=> CoA + Acetyl phosphate (R00230, EC 2.3.1.8). Catalysed by phosphate acetyltransferase: pta (CAETHG_3358); putative phosphotransacetylase: CAETHG_1818, CAETHG_3288.
Step 2: Acetyl phosphate <=> Acetate. ATP + Acetate <=> ADP + Acetyl phosphate (R00315, EC 2.7.2.1). Catalysed by acetate kinase: CAETHG_3359.

Further reactions:
* Taurine => 5-L-Glutamyl-taurine. (5-L-Glutamyl)-peptide + Taurine <=> Peptide + 5-L-Glutamyl-taurine (R01687, EC 2.3.2.2). Catalysed by gamma-glutamyltranspeptidase / glutathione hydrolase: ggt (CAETHG_4037).

The pathway described above: Taurine and hypotaurine metabolism - Clostridium autoethanogenum
KEGG pathway cah00430
Class: Metabolism > Metabolism of other amino acids

Modules complete in this genome:
* Phosphate acetyltransferase-acetate kinase pathway, acetyl-CoA => acetate (M00579)
